One subsystem of EMBL GEMs Mycobacterium franklinii CV002, a genome-scale metabolic model of Mycobacterium franklinii CV002: 99 reactions and 50 genes.
The model file names no subsystems; reactions are grouped by the subsystem or pathway that their identifiers have in BiGG, VMH, KEGG or MetaCyc, so a group may be only a fragment of its pathway.

1. 3-oxoacyl-[acyl-carrier-protein] reductase (n-C4:0), EC 1.1.1.100
   Acetoacetyl-ACP + H+ + NADPH <-> (3R)-3-Hydroxyacyl-[acyl-carrier protein] + NADP+  (cytosol)
   Genes: WP_078332707.1 or WP_078333800.1 or WP_078334186.1 or WP_078335651.1

2. 3-hydroxyacyl-[acyl-carrier-protein] dehydratase (n-C4:0), EC 4.2.1.58
   (3R)-3-Hydroxyacyl-[acyl-carrier protein] -> But-2-enoyl-[acyl-carrier protein] + H2O  (cytosol)

3. Enoyl-[acyl-carrier-protein] reductase (NADH) (n-C4:0), EC 2.3.1.-
   But-2-enoyl-[acyl-carrier protein] + H+ + NADH -> Butyryl-ACP (n-C4:0ACP) + NAD+  (cytosol)
   Genes: WP_078333243.1

4. 3-oxoacyl-[acyl-carrier-protein] synthase (n-C6:0), EC 2.3.1.86
   Butyryl-ACP (n-C4:0ACP) + H+ + Malonyl-[acyl-carrier protein] -> 3-Oxohexanoyl-[acyl-carrier protein] + Acyl carrier protein + CO2  (cytosol)
   Genes: WP_078332703.1 or WP_078332705.1

5. 3-oxoacyl-[acyl-carrier-protein] reductase (n-C6:0), EC 2.3.1.86
   3-Oxohexanoyl-[acyl-carrier protein] + H+ + NADPH <-> (R)-3-Hydroxyhexanoyl-[acyl-carrier protein] + NADP+  (cytosol)
   Genes: WP_078332707.1 or WP_078333800.1 or WP_078334186.1 or WP_078335651.1

6. 3-hydroxyacyl-[acyl-carrier-protein] dehydratase (n-C6:0), EC 4.2.1.59
   (R)-3-Hydroxyhexanoyl-[acyl-carrier protein] -> H2O + Trans-Hex-2-enoyl-[acyl-carrier protein]  (cytosol)

7. Enoyl-[acyl-carrier-protein] reductase (NADH) (n-C6:0), EC 2.3.1.-
   H+ + NADH + Trans-Hex-2-enoyl-[acyl-carrier protein] -> Hexanoyl-ACP (n-C6:0ACP) + NAD+  (cytosol)
   Genes: WP_078333243.1

8. 3-oxoacyl-[acyl-carrier-protein] synthase (n-C8:0), EC 2.3.1.86
   H+ + Hexanoyl-ACP (n-C6:0ACP) + Malonyl-[acyl-carrier protein] -> 3-Oxooctanoyl-[acyl-carrier protein] + Acyl carrier protein + CO2  (cytosol)
   Genes: WP_078332703.1 or WP_078332705.1

9. 3-oxoacyl-[acyl-carrier-protein] reductase (n-C8:0), EC 2.3.1.86
   3-Oxooctanoyl-[acyl-carrier protein] + H+ + NADPH <-> (R)-3-Hydroxyoctanoyl-[acyl-carrier protein] + NADP+  (cytosol)
   Genes: WP_078332707.1 or WP_078333800.1 or WP_078334186.1 or WP_078335651.1

10. 3-hydroxyacyl-[acyl-carrier-protein] dehydratase (n-C8:0), EC 4.2.1.59
   (R)-3-Hydroxyoctanoyl-[acyl-carrier protein] -> H2O + Trans-Oct-2-enoyl-[acyl-carrier protein]  (cytosol)

11. Enoyl-[acyl-carrier-protein] reductase (NADH) (n-C8:0), EC 2.3.1.-
   H+ + NADH + Trans-Oct-2-enoyl-[acyl-carrier protein] -> NAD+ + Octanoyl-ACP (n-C8:0ACP)  (cytosol)
   Genes: WP_078333243.1

12. 3-oxoacyl-[acyl-carrier-protein] synthase (n-C10:0), EC 2.3.1.86
   H+ + Malonyl-[acyl-carrier protein] + Octanoyl-ACP (n-C8:0ACP) -> 3-Oxodecanoyl-[acyl-carrier protein] + Acyl carrier protein + CO2  (cytosol)
   Genes: WP_078332703.1 or WP_078332705.1

13. 3-oxoacyl-[acyl-carrier-protein] reductase (n-C10:0), EC 2.3.1.86
   3-Oxodecanoyl-[acyl-carrier protein] + H+ + NADPH <-> (R)-3-Hydroxydecanoyl-[acyl-carrier protein] + NADP+  (cytosol)
   Genes: WP_078332707.1 or WP_078333800.1 or WP_078334186.1 or WP_078335651.1

14. 3-hydroxyacyl-[acyl-carrier-protein] dehydratase (n-C10:0), EC 4.2.1.59
   (R)-3-Hydroxydecanoyl-[acyl-carrier protein] -> H2O + Trans-Dec-2-enoyl-[acyl-carrier protein]  (cytosol)

15. Enoyl-[acyl-carrier-protein] reductase (NADH) (n-C10:0), EC 2.3.1.-
   H+ + NADH + Trans-Dec-2-enoyl-[acyl-carrier protein] -> Decanoyl-ACP (n-C10:0ACP) + NAD+  (cytosol)
   Genes: WP_078333243.1

16. 3-oxoacyl-[acyl-carrier-protein] synthase (n-C12:0), EC 2.3.1.86
   Decanoyl-ACP (n-C10:0ACP) + H+ + Malonyl-[acyl-carrier protein] -> 3-Oxododecanoyl-[acyl-carrier protein] + Acyl carrier protein + CO2  (cytosol)
   Genes: WP_078332703.1 or WP_078332705.1

17. 3-oxoacyl-[acyl-carrier-protein] reductase (n-C12:0), EC 2.3.1.86
   3-Oxododecanoyl-[acyl-carrier protein] + H+ + NADPH <-> (R)-3-Hydroxydodecanoyl-[acyl-carrier protein] + NADP+  (cytosol)
   Genes: WP_078332707.1 or WP_078333800.1 or WP_078334186.1 or WP_078335651.1

18. 3-hydroxyacyl-[acyl-carrier-protein] dehydratase (n-C12:0), EC 4.2.1.59
   (R)-3-Hydroxydodecanoyl-[acyl-carrier protein] -> H2O + Trans-Dodec-2-enoyl-[acyl-carrier protein]  (cytosol)

19. Enoyl-[acyl-carrier-protein] reductase (NADH) (n-C12:0), EC 2.3.1.-
   H+ + NADH + Trans-Dodec-2-enoyl-[acyl-carrier protein] -> Dodecanoyl-ACP (n-C12:0ACP) + NAD+  (cytosol)
   Genes: WP_078333243.1

20. 3-oxoacyl-[acyl-carrier-protein] synthase (n-C14:0), EC 2.3.1.86
   Dodecanoyl-ACP (n-C12:0ACP) + H+ + Malonyl-[acyl-carrier protein] -> 3-Oxotetradecanoyl-[acyl-carrier protein] + Acyl carrier protein + CO2  (cytosol)
   Genes: WP_078332703.1 or WP_078332705.1

21. 3-oxoacyl-[acyl-carrier-protein] reductase (n-C14:0), EC 2.3.1.86
   3-Oxotetradecanoyl-[acyl-carrier protein] + H+ + NADPH <-> (R)-3-Hydroxytetradecanoyl-[acyl-carrier protein] + NADP+  (cytosol)
   Genes: WP_078332707.1 or WP_078333800.1 or WP_078334186.1 or WP_078335651.1

22. 3-hydroxyacyl-[acyl-carrier-protein] dehydratase (n-C14:0), EC 4.2.1.59
   (R)-3-Hydroxytetradecanoyl-[acyl-carrier protein] -> H2O + Trans-Tetradec-2-enoyl-[acyl-carrier protein]  (cytosol)

23. Enoyl-[acyl-carrier-protein] reductase (NADH) (n-C14:0), EC 2.3.1.-
   H+ + NADH + Trans-Tetradec-2-enoyl-[acyl-carrier protein] -> Myristoyl-ACP (n-C14:0ACP) + NAD+  (cytosol)
   Genes: WP_078333243.1

24. 3-oxoacyl-[acyl-carrier-protein] synthase (n-C16:0), EC 2.3.1.86
   H+ + Malonyl-[acyl-carrier protein] + Myristoyl-ACP (n-C14:0ACP) -> 3-Oxohexadecanoyl-[acyl-carrier protein] + Acyl carrier protein + CO2  (cytosol)
   Genes: WP_078332703.1 or WP_078332705.1

25. 3-oxoacyl-[acyl-carrier-protein] reductase (n-C16:0), EC 2.3.1.86
   3-Oxohexadecanoyl-[acyl-carrier protein] + H+ + NADPH <-> R-3-hydroxypalmitoyl-[acyl-carrier protein] + NADP+  (cytosol)
   Genes: WP_078332707.1 or WP_078333800.1 or WP_078334186.1 or WP_078335651.1

26. 3-hydroxyacyl-[acyl-carrier-protein] dehydratase (n-C16:0), EC 4.2.1.59
   R-3-hydroxypalmitoyl-[acyl-carrier protein] -> H2O + Trans-Hexadec-2-enoyl-[acyl-carrier protein]  (cytosol)

27. Enoyl-[acyl-carrier-protein] reductase (NADH) (n-C16:0), EC 1.3.1.9
   H+ + NADH + Trans-Hexadec-2-enoyl-[acyl-carrier protein] -> NAD+ + Palmitoyl-ACP (n-C16:0ACP)  (cytosol)
   Genes: WP_078333243.1

28. 3-oxoacyl-[acyl-carrier-protein] synthase (n-C18:0), EC 2.3.1.41
   H+ + Malonyl-[acyl-carrier protein] + Palmitoyl-ACP (n-C16:0ACP) -> 3-Oxooctadecanoyl-[acyl-carrier protein] + Acyl carrier protein + CO2  (cytosol)
   Genes: WP_078332703.1 or WP_078332705.1

29. 3-oxoacyl-[acyl-carrier-protein] reductase (n-C18:0), EC 1.1.1.100
   3-Oxooctadecanoyl-[acyl-carrier protein] + H+ + NADPH <-> (R)-3-Hydroxyoctadecanoyl-[acyl-carrier protein] + NADP+  (cytosol)
   Genes: WP_078332707.1 or WP_078333800.1 or WP_078334186.1 or WP_078335651.1

30. 3-hydroxyacyl-[acyl-carrier-protein] dehydratase (n-C18:0), EC 4.2.1.61
   (R)-3-Hydroxyoctadecanoyl-[acyl-carrier protein] -> H2O + Trans-octadec-2-enoyl-[acyl-carrier protein]  (cytosol)

31. Enoyl-[acyl-carrier-protein] reductase (NADH) (n-C18:0), EC 1.3.1.9
   H+ + NADH + Trans-octadec-2-enoyl-[acyl-carrier protein] -> NAD+ + Octadecanoyl-ACP (n-C18:0ACP)  (cytosol)
   Genes: WP_078333243.1

32. Trans-2-decenoyl-ACP isomerase
   Trans-Dec-2-enoyl-[acyl-carrier protein] <-> Cis-dec-3-enoyl-[acyl-carrier protein] (n-C10:1)  (cytosol)

33. 3-oxoacyl-[acyl-carrier-protein] synthase (n-C12:1), EC 2.3.1.41
   Cis-dec-3-enoyl-[acyl-carrier protein] (n-C10:1) + H+ + Malonyl-[acyl-carrier protein] -> 3-oxo-cis-dodec-5-enoyl-[acyl-carrier protein] + Acyl carrier protein + CO2  (cytosol)
   Genes: WP_078332705.1

34. 3-oxoacyl-[acyl-carrier-protein] reductase (n-C12:1), EC 1.1.1.100
   3-oxo-cis-dodec-5-enoyl-[acyl-carrier protein] + H+ + NADPH -> (R)-3-hydroxy-cis-dodec-5-enoyl-[acyl-carrier protein] + NADP+  (cytosol)
   Genes: WP_078332707.1 or WP_078333800.1 or WP_078334186.1 or WP_078335651.1

35. 3-hydroxyacyl-[acyl-carrier-protein] dehydratase (n-C12:1), EC 4.2.1.61
   (R)-3-hydroxy-cis-dodec-5-enoyl-[acyl-carrier protein] -> H2O + Trans-3-cis-5-dodecenoyl-[acyl-carrier protein]  (cytosol)

36. Enoyl-[acyl-carrier-protein] reductase (NADH) (n-C12:1), EC 1.3.1.9
   H+ + NADH + Trans-3-cis-5-dodecenoyl-[acyl-carrier protein] -> Cis-dodec-5-enoyl-[acyl-carrier protein] (n-C12:1) + NAD+  (cytosol)
   Genes: WP_078333243.1

37. 3-oxoacyl-[acyl-carrier-protein] synthase (n-C14:1), EC 2.3.1.41
   Cis-dodec-5-enoyl-[acyl-carrier protein] (n-C12:1) + H+ + Malonyl-[acyl-carrier protein] -> 3-oxo-cis-myristol-7-eoyl-[acyl-carrier protein] + Acyl carrier protein + CO2  (cytosol)
   Genes: WP_078332705.1

38. 3-oxoacyl-[acyl-carrier-protein] reductase (n-C14:1), EC 1.1.1.100
   3-oxo-cis-myristol-7-eoyl-[acyl-carrier protein] + H+ + NADPH -> (R)-3-hydroxy-cis-myristol-7-eoyl-[acyl-carrier protein] + NADP+  (cytosol)
   Genes: WP_078332707.1 or WP_078333800.1 or WP_078334186.1 or WP_078335651.1

39. 3-hydroxyacyl-[acyl-carrier-protein] dehydratase (n-C14:1), EC 4.2.1.61
   (R)-3-hydroxy-cis-myristol-7-eoyl-[acyl-carrier protein] -> H2O + Trans-3-cis-7-myristoleoyl-[acyl-carrier protein]  (cytosol)

40. Enoyl-[acyl-carrier-protein] reductase (NADH) (n-C14:1), EC 1.3.1.9
   H+ + NADH + Trans-3-cis-7-myristoleoyl-[acyl-carrier protein] -> NAD+ + Cis-tetradec-7-enoyl-[acyl-carrier protein] (n-C14:1)  (cytosol)
   Genes: WP_078333243.1

41. 3-oxoacyl-[acyl-carrier-protein] synthase (n-C16:1), EC 2.3.1.41
   H+ + Malonyl-[acyl-carrier protein] + Cis-tetradec-7-enoyl-[acyl-carrier protein] (n-C14:1) -> 3-oxo-cis-palm-9-eoyl-[acyl-carrier protein] + Acyl carrier protein + CO2  (cytosol)
   Genes: WP_078332705.1

42. 3-oxoacyl-[acyl-carrier-protein] reductase (n-C16:1), EC 1.1.1.100
   3-oxo-cis-palm-9-eoyl-[acyl-carrier protein] + H+ + NADPH -> (R)-3-hydroxy-cis-palm-9-eoyl-[acyl-carrier protein] + NADP+  (cytosol)
   Genes: WP_078332707.1 or WP_078333800.1 or WP_078334186.1 or WP_078335651.1

43. 3-hydroxyacyl-[acyl-carrier-protein] dehydratase (n-C16:1), EC 4.2.1.61
   (R)-3-hydroxy-cis-palm-9-eoyl-[acyl-carrier protein] -> H2O + Trans-3-cis-9-palmitoleoyl-[acyl-carrier protein]  (cytosol)

44. Enoyl-[acyl-carrier-protein] reductase (NADH) (n-C16:1), EC 1.3.1.9
   H+ + NADH + Trans-3-cis-9-palmitoleoyl-[acyl-carrier protein] -> Cis-hexadec-9-enoyl-[acyl-carrier protein] (n-C16:1) + NAD+  (cytosol)
   Genes: WP_078333243.1

45. 3-oxoacyl-[acyl-carrier-protein] synthase (n-C18:1), EC 2.3.1.179
   H+ + Cis-hexadec-9-enoyl-[acyl-carrier protein] (n-C16:1) + Malonyl-[acyl-carrier protein] -> 3-oxo-cis-vacc-11-enoyl-[acyl-carrier protein] + Acyl carrier protein + CO2  (cytosol)
   Genes: WP_078332703.1 or WP_078332705.1

46. 3-oxoacyl-[acyl-carrier-protein] reductase (n-C18:1), EC 1.1.1.100
   3-oxo-cis-vacc-11-enoyl-[acyl-carrier protein] + H+ + NADPH -> (R)-3-hydroxy-cis-vacc-11-enoyl-[acyl-carrier protein] + NADP+  (cytosol)
   Genes: WP_078332707.1 or WP_078333800.1 or WP_078334186.1 or WP_078335651.1

47. 3-hydroxyacyl-[acyl-carrier-protein] dehydratase (n-C18:1), EC 4.2.1.61
   (R)-3-hydroxy-cis-vacc-11-enoyl-[acyl-carrier protein] -> H2O + Trans-3-cis-11-vacceoyl-[acyl-carrier protein]  (cytosol)

48. Enoyl-[acyl-carrier-protein] reductase (NADH) (n-C18:1), EC 1.3.1.9
   H+ + NADH + Trans-3-cis-11-vacceoyl-[acyl-carrier protein] -> NAD+ + Cis-octadec-11-enoyl-[acyl-carrier protein] (n-C18:1)  (cytosol)
   Genes: WP_078333243.1

49. D-alanine-D-alanine ligase (reversible), EC 6.3.2.4
   2 D-Alanine + ATP <-> ADP + D-Alanyl-D-alanine + H+ + Phosphate  (cytosol)
   Genes: WP_078336594.1

50. UDP-N-acetylmuramoyl-L-alanyl-D-glutamyl-meso-2,6-diaminopimeloyl-D-alanyl-D-alanine synthetase, EC 6.3.2.10
   D-Alanyl-D-alanine + ATP + UDP-N-acetylmuramoyl-L-alanyl-D-gamma-glutamyl-meso-2,6-diaminopimelate -> ADP + H+ + Phosphate + UDP-N-acetylmuramoyl-L-alanyl-D-glutamyl-meso-2,6-diaminopimeloyl-D-alanyl-D-alanine  (cytosol)
   Genes: WP_078334987.1

51. Phospho-N-acetylmuramoyl-pentapeptide-transferase (meso-2,6-diaminopimelate), EC 2.7.8.13
   Undecaprenyl phosphate + UDP-N-acetylmuramoyl-L-alanyl-D-glutamyl-meso-2,6-diaminopimeloyl-D-alanyl-D-alanine -> Undecaprenyl-diphospho-N-acetylmuramoyl-L-alanyl-D-glutamyl-meso-2,6-diaminopimeloyl-D-alanyl-D-alanine + UMP  (cytosol)
   Genes: mraY

52. UDP-N-acetylglucosamine-N-acetylmuramyl-(pentapeptide)pyrophosphoryl-undecaprenol N-acetylglucosamine transferase, EC 2.4.1.227
   UDP-N-acetyl-D-glucosamine + Undecaprenyl-diphospho-N-acetylmuramoyl-L-alanyl-D-glutamyl-meso-2,6-diaminopimeloyl-D-alanyl-D-alanine -> H+ + Undecaprenyl-diphospho-N-acetylmuramoyl-(N-acetylglucosamine)-L-ala-D-glu-meso-2,6-diaminopimeloyl-D-ala-D-ala + UDP  (cytosol)
   Genes: WP_078335124.1

53. PBP substrate translocator
   Undecaprenyl-diphospho-N-acetylmuramoyl-(N-acetylglucosamine)-L-ala-D-glu-meso-2,6-diaminopimeloyl-D-ala-D-ala [cytosol] <-> Undecaprenyl-diphospho-N-acetylmuramoyl-(N-acetylglucosamine)-L-ala-D-glu-meso-2,6-diaminopimeloyl-D-ala-D-ala [extracellular space]
   Genes: WP_078336360.1

54. Murein polymerizing transglycosylase 2 (three linked units)
   Two linked disacharide pentapeptide murein units (uncrosslinked, middle of chain) + Undecaprenyl-diphospho-N-acetylmuramoyl-(N-acetylglucosamine)-L-ala-D-glu-meso-2,6-diaminopimeloyl-D-ala-D-ala -> H+ + Three linked disacharide pentapeptide murein units (uncrosslinked, middle of chain) + Undecaprenyl diphosphate  (extracellular space)
   Genes: WP_078334731.1

55. Murein crosslinking transpeptidase 1A:(A2pm->D-ala) (periplasm)
   Three linked disacharide pentapeptide murein units (uncrosslinked, middle of chain) -> 2 D-Alanine + Three disacharide linked murein units (pentapeptide crosslinked tetrapeptide (A2pm->D-ala) tetrapeptide corsslinked tetrapeptide (A2pm->D-ala)) (middle of chain)  (extracellular space)
   Genes: WP_078334731.1

56. Undecaprenyl-diphosphatase (periplasm)
   H2O + Undecaprenyl diphosphate -> H+ + Phosphate + Undecaprenyl phosphate  (extracellular space)
   Genes: WP_078336323.1

57. Murein polymerizing transglycosylase
   2 Undecaprenyl-diphospho-N-acetylmuramoyl-(N-acetylglucosamine)-L-ala-D-glu-meso-2,6-diaminopimeloyl-D-ala-D-ala -> 2 H+ + Two linked disacharide pentapeptide murein units (uncrosslinked, middle of chain) + 2 Undecaprenyl diphosphate  (extracellular space)
   Genes: WP_078334731.1

58. Murein crosslinking transpeptidase 1A:(A2pm->D-ala) (periplasm)
   Two linked disacharide pentapeptide murein units (uncrosslinked, middle of chain) -> D-Alanine + Two disacharide linked murein units, pentapeptide crosslinked tetrapeptide (A2pm->D-ala) (middle of chain)  (extracellular space)
   Genes: WP_078334731.1

59. Murein crosslinking transpeptidase 1B:(A2pm->A2pm) (periplasm)
   Two linked disacharide pentapeptide murein units (uncrosslinked, middle of chain) -> D-Alanyl-D-alanine + Two disacharide linked murein units, pentapeptide corsslinked tripeptide (A2pm->A2pm) (middle of chain)  (extracellular space)
   Genes: WP_078334731.1

60. Ethanolamine ammonia-lyase, EC 4.3.1.7
   Ethanolamine -> Acetaldehyde + Ammonium  (cytosol)
   Genes: WP_078333128.1 and WP_078335465.1

61. Fatty-acid-CoA ligase (decanoate transport via vectoral Co-A coupling)
   ATP [cytosol] + CoA [cytosol] + Decanoate (n-C10:0) [periplasm] + H+ [periplasm] -> AMP [cytosol] + Decanoyl-CoA (n-C10:0CoA) [cytosol] + H+ [cytosol] + Diphosphate [cytosol]
   Genes: WP_078290122.1 or WP_078332648.1 or WP_078333287.1 or WP_078333719.1 or WP_078333904.1 or WP_078334321.1 or WP_078336095.1 or WP_078336470.1

62. Fatty-acid-CoA ligase (dodecanoate transport via vectoral Co-A coupling)
   ATP [cytosol] + CoA [cytosol] + Dodecanoate (n-C12:0) [periplasm] + H+ [periplasm] -> AMP [cytosol] + Dodecanoyl-CoA (n-C12:0CoA) [cytosol] + H+ [cytosol] + Diphosphate [cytosol]
   Genes: WP_078290122.1 or WP_078332648.1 or WP_078333287.1 or WP_078333719.1 or WP_078333904.1 or WP_078334321.1 or WP_078336095.1 or WP_078336470.1

63. Fatty-acid-CoA ligase (tetradecanoate transport via vectoral Co-A coupling)
   ATP [cytosol] + CoA [cytosol] + H+ [periplasm] + Tetradecanoate (n-C14:0) [periplasm] -> AMP [cytosol] + H+ [cytosol] + Diphosphate [cytosol] + Tetradecanoyl-CoA (n-C14:0CoA) [cytosol]
   Genes: WP_078290122.1 or WP_078332648.1 or WP_078333287.1 or WP_078333719.1 or WP_078333904.1 or WP_078334321.1 or WP_078336095.1 or WP_078336470.1

64. Fatty-acid-CoA thioesterase (tetradecanoate), EC 3.1.2.2
   H2O + Tetradecanoyl-CoA (n-C14:0CoA) -> CoA + H+ + Tetradecanoate (n-C14:0)  (cytosol)
   Genes: WP_078335335.1

65. Fatty-acid-CoA ligase (tetradecenoate transport via vectoral Co-A coupling)
   ATP [cytosol] + CoA [cytosol] + H+ [periplasm] + Tetradecenoate (n-C14:1) [periplasm] -> AMP [cytosol] + H+ [cytosol] + Diphosphate [cytosol] + Tetradecenoyl-CoA (n-C14:1CoA) [cytosol]
   Genes: WP_078290122.1 or WP_078332648.1 or WP_078333719.1 or WP_078333904.1 or WP_078334321.1 or WP_078336095.1 or WP_078336470.1

66. Fatty-acid-CoA ligase (hexadecanoate transport via vectoral Co-A coupling)
   ATP [cytosol] + CoA [cytosol] + H+ [periplasm] + Hexadecanoate (n-C16:0) [periplasm] -> AMP [cytosol] + H+ [cytosol] + Palmitoyl-CoA (n-C16:0CoA) [cytosol] + Diphosphate [cytosol]
   Genes: WP_078290122.1 or WP_078332648.1 or WP_078333287.1 or WP_078333719.1 or WP_078333904.1 or WP_078334321.1 or WP_078336095.1 or WP_078336470.1

67. Fatty-acid-CoA thioesterase (hexadecanoate), EC 3.1.2.22
   H2O + Palmitoyl-CoA (n-C16:0CoA) -> CoA + H+ + Hexadecanoate (n-C16:0)  (cytosol)
   Genes: WP_078335335.1

68. Fatty-acid-CoA ligase (hexadecenoate transport via vectoral Co-A coupling)
   ATP [cytosol] + CoA [cytosol] + H+ [periplasm] + Hexadecenoate (n-C16:1) [periplasm] -> AMP [cytosol] + H+ [cytosol] + Hexadecenoyl-CoA (n-C16:1CoA) [cytosol] + Diphosphate [cytosol]
   Genes: WP_078290122.1 or WP_078332648.1 or WP_078333719.1 or WP_078333904.1 or WP_078334321.1 or WP_078336095.1 or WP_078336470.1

69. Fatty-acid-CoA ligase (octadecanoate transport via vectoral Co-A coupling)
   ATP [cytosol] + CoA [cytosol] + H+ [periplasm] + Octadecanoate (n-C18:0) [periplasm] -> AMP [cytosol] + H+ [cytosol] + Diphosphate [cytosol] + Stearoyl-CoA (n-C18:0CoA) [cytosol]
   Genes: WP_078290122.1 or WP_078332648.1 or WP_078333719.1 or WP_078333904.1 or WP_078334321.1 or WP_078336095.1 or WP_078336470.1

70. Fatty-acid-CoA thioesterase (octadecanoate), EC 3.1.2.2
   H2O + Stearoyl-CoA (n-C18:0CoA) -> CoA + H+ + Octadecanoate (n-C18:0)  (cytosol)
   Genes: WP_078335335.1

71. Fatty-acid-CoA ligase (octadecenoate transport via vectoral Co-A coupling)
   ATP [cytosol] + CoA [cytosol] + H+ [periplasm] + Octadecenoate (n-C18:1) [periplasm] -> AMP [cytosol] + H+ [cytosol] + Octadecenoyl-CoA (n-C18:1CoA) [cytosol] + Diphosphate [cytosol]
   Genes: WP_078290122.1 or WP_078332648.1 or WP_078333719.1 or WP_078333904.1 or WP_078334321.1 or WP_078336095.1 or WP_078336470.1

72. Fatty-acid-CoA ligase (hexanoate transport via vectoral Co-A coupling)
   ATP [cytosol] + CoA [cytosol] + H+ [periplasm] + Hexanoate (n-C6:0) [periplasm] -> AMP [cytosol] + H+ [cytosol] + Hexanoyl-CoA (n-C6:0CoA) [cytosol] + Diphosphate [cytosol]
   Genes: WP_078290122.1 or WP_078332648.1 or WP_078333287.1 or WP_078333719.1 or WP_078333904.1 or WP_078334321.1 or WP_078336095.1 or WP_078336470.1

73. Fatty-acid-CoA ligase (octanoate transport via vectoral Co-A coupling)
   ATP [cytosol] + CoA [cytosol] + H+ [periplasm] + Octanoate (n-C8:0) [periplasm] -> AMP [cytosol] + H+ [cytosol] + Octanoyl-CoA (n-C8:0CoA) [cytosol] + Diphosphate [cytosol]
   Genes: WP_078290122.1 or WP_078332648.1 or WP_078333287.1 or WP_078333719.1 or WP_078333904.1 or WP_078334321.1 or WP_078336095.1 or WP_078336470.1

74. Fatty-acid-CoA thioesterase (octanoate)
   H2O + Octanoyl-CoA (n-C8:0CoA) -> CoA + H+ + Octanoate (n-C8:0)  (cytosol)

75. Glucosamine-1-phosphate N-acetyltransferase, EC 2.3.1.157
   Acetyl-CoA + D-Glucosamine 1-phosphate -> N-Acetyl-D-glucosamine 1-phosphate + CoA + H+  (cytosol)
   Genes: WP_078332538.1

76. UDP-N-acetylglucosamine diphosphorylase, EC 2.7.7.23
   N-Acetyl-D-glucosamine 1-phosphate + H+ + UTP -> Diphosphate + UDP-N-acetyl-D-glucosamine  (cytosol)
   Genes: WP_078332538.1

77. UDP-N-acetylglucosamine 1-carboxyvinyltransferase, EC 2.5.1.7
   Phosphoenolpyruvate + UDP-N-acetyl-D-glucosamine -> Phosphate + UDP-N-acetyl-3-O-(1-carboxyvinyl)-D-glucosamine  (cytosol)
   Genes: murA

78. UDP-N-acetylenolpyruvoylglucosamine reductase, EC 1.3.1.98
   H+ + NADPH + UDP-N-acetyl-3-O-(1-carboxyvinyl)-D-glucosamine -> NADP+ + UDP-N-acetylmuramate  (cytosol)
   Genes: WP_078333295.1

79. UDP-N-acetylmuramoyl-L-alanine synthetase, EC 6.3.2.8
   L-Alanine + ATP + UDP-N-acetylmuramate -> ADP + H+ + Phosphate + UDP-N-acetylmuramoyl-L-alanine  (cytosol)
   Genes: WP_078334984.1

80. UDP-N-acetylmuramoyl-L-alanyl-D-glutamate synthetase, EC 6.3.2.9
   ATP + D-Glutamate + UDP-N-acetylmuramoyl-L-alanine -> ADP + H+ + Phosphate + UDP-N-acetylmuramoyl-L-alanyl-D-glutamate  (cytosol)
   Genes: WP_078334986.1

81. UDP-N-acetylmuramoyl-L-alanyl-D-glutamyl-meso-2,6-diaminopimelate synthetase, EC 6.3.2.13
   Meso-2,6-Diaminoheptanedioate + ATP + UDP-N-acetylmuramoyl-L-alanyl-D-glutamate -> ADP + H+ + Phosphate + UDP-N-acetylmuramoyl-L-alanyl-D-gamma-glutamyl-meso-2,6-diaminopimelate  (cytosol)
   Genes: WP_078334919.1 or WP_078334988.1

82. Alpha-D-glucose cytidylyltransferase, EC 2.7.7.33
   CTP + D-Glucose 1-phosphate + H+ <-> Diphosphate + CDP-glucose  (cytosol)
   Genes: BKG76_RS21445

83. CDP glucose 4 6 dehydratase, EC 4.2.1.45
   CDP-glucose -> H2O + CDP-4-dehydro-6-deoxy-D-glucose  (cytosol)

84. CDP 4 dehydro 6 deoxyglucose reductase
   H+ + NADH + CDP-4-dehydro-6-deoxy-D-glucose -> H2O + NAD+ + CDP-4-dehydro-3-6-dideoxy-D-glucose  (cytosol)

85. CDP abequose synthase
   H+ + NADH + CDP-4-dehydro-3-6-dideoxy-D-glucose -> NAD+ + CDP-abequose  (cytosol)

86. Glucose-1-phosphate thymidylyltransferase, EC 2.7.7.24
   DTTP + D-Glucose 1-phosphate + H+ -> DTDPglucose + Diphosphate  (cytosol)
   Genes: BKG76_RS21445 or WP_078333379.1

87. DTDPglucose 4,6-dehydratase, EC 4.2.1.46
   DTDPglucose -> DTDP-4-dehydro-6-deoxy-D-glucose + H2O  (cytosol)
   Genes: WP_078332657.1 or WP_078332900.1 or WP_078333105.1 or WP_078335799.1

88. DTDP-4-dehydrorhamnose 3,5-epimerase, EC 5.1.3.13
   DTDP-4-dehydro-6-deoxy-D-glucose -> DTDP-4-dehydro-6-deoxy-L-mannose  (cytosol)
   Genes: WP_078333106.1 or WP_078335319.1

89. DTDP-4-dehydrorhamnose reductase, EC 1.1.1.133
   DTDP-4-dehydro-6-deoxy-L-mannose + H+ + NADPH -> DTDP-L-rhamnose + NADP+  (cytosol)
   Genes: WP_078336240.1

90. UTP-glucose-1-phosphate uridylyltransferase (irreversible), EC 2.7.7.9
   D-Glucose 1-phosphate + H+ + UTP -> Diphosphate + UDPglucose  (cytosol)
   Genes: BKG76_RS04725

91. UDPglucose 6-dehydrogenase, EC 1.1.1.22
   H2O + 2 NAD+ + UDPglucose -> 3 H+ + 2 NADH + UDP-D-glucuronate  (cytosol)
   Genes: BKG76_RS13875

92. Glutamine-fructose-6-phosphate transaminase, EC 2.6.1.16
   D-Fructose 6-phosphate + L-Glutamine -> D-Glucosamine 6-phosphate + L-Glutamate  (cytosol)
   Genes: WP_078280257.1 or WP_078334914.1

93. Phosphoglucosamine mutase, EC 5.4.2.10
   D-Glucosamine 1-phosphate <-> D-Glucosamine 6-phosphate  (cytosol)

94. Glutamate racemase, EC 5.1.1.3
   D-Glutamate <-> L-Glutamate  (cytosol)
   Genes: WP_078332761.1

95. Myo-inositol 1-phosphatase, EC 3.1.3.25
   H2O + 1D-myo-Inositol 1-phosphate -> Myo-Inositol + Phosphate  (cytosol)
   Genes: WP_078334630.1 or WP_078335351.1

96. O-antigen Acetyl-Transferase
   Acetyl-CoA + Undecaprenyl diphosphate galactose-rhamnose-mannose-abequose -> CoA + Undecaprenyl diphosphate galactose-rhamnose-mannose-abequose-acetyl  (cytosol)

97. Undecaprenyl-diphosphatase
   H2O + Undecaprenyl diphosphate -> H+ + Phosphate + Undecaprenyl phosphate  (cytosol)
   Genes: WP_078334968.1 or WP_078336323.1

98. GDP-mannose phyrophosphatase, EC 3.6.1.21
   GDP-D-mannose + H2O -> GMP + 2 H+ + D-Mannose 1-phosphate  (cytosol)

99. Mannose-1-phosphate guanylyltransferase (GDP), EC 2.7.7.22
   GDP + H+ + D-Mannose 1-phosphate -> GDP-D-mannose + Phosphate  (cytosol)
   Genes: WP_078336241.1

Genes: WP_078332707.1, WP_078333800.1, WP_078334186.1, WP_078335651.1, WP_078332703.1, WP_078332705.1, WP_078336594.1, WP_078333243.1, WP_078333128.1, WP_078335465.1, WP_078335335.1, WP_078290122.1, WP_078332648.1, WP_078333287.1, WP_078333719.1, WP_078333904.1, WP_078334321.1, WP_078336095.1, WP_078336470.1, WP_078332538.1, BKG76_RS21445, WP_078333379.1, BKG76_RS04725, WP_078280257.1, WP_078334914.1, WP_078332761.1, WP_078336241.1, WP_078334731.1, WP_078334630.1, WP_078335351.1, mraY, WP_078333106.1, WP_078335319.1, WP_078336240.1, WP_078332657.1, WP_078332900.1, WP_078333105.1, WP_078335799.1, WP_078334919.1, WP_078334988.1, WP_078336360.1, murA, WP_078335124.1, WP_078334986.1, WP_078334984.1, WP_078333295.1, WP_078334968.1, WP_078336323.1, BKG76_RS13875, WP_078334987.1

Subsystem: Cell Envelope Biosynthesis